One subsystem of phaeogem Laminaria digitata MALE, a genome-scale metabolic model of Laminaria digitata: 4 reactions and 76 genes.

reaction | equation | compartment | EC | gene rule | PMID
alpha-D-Glucose 1-phosphate 1,6-phosphomutase | α-D-glucopyranose 1-phosphate <-> D-glucopyranose 6-phosphate | cytosol | - | (L_digitata_M_contig53624_1_1 and L_digitata_M_contig6005_1_1 and L_digitata_M_contig1284_1_3) or (L_digitata_M_contig12182_2_1) or (L_digitata_M_contig64548_1_1) or (L_digitata_M_contig291_2_3) or (L_digitata_M_contig30592_1_1) or (L_digitata_M_contig6005_1_1) or (L_digitata_M_contig66279_1_1 and L_digitata_M_contig64860_1_1 and L_digitata_M_contig12029_2_1 and L_digitata_M_contig35802_1_1 and L_digitata_M_contig64548_1_1 and L_digitata_M_contig71568_1_1) or (L_digitata_M_contig39_3_1) or (L_digitata_M_contig71627_1_2 and L_digitata_M_contig77109_1_1 and L_digitata_M_contig30592_1_1) or (L_digitata_M_contig71627_1_2) or (L_digitata_M_contig64860_1_1) or (L_digitata_M_contig70808_1_1) or (L_digitata_M_contig71568_1_1 and L_digitata_M_contig35802_1_1) or (L_digitata_M_contig71627_1_2 and L_digitata_M_contig77109_1_1) or (L_digitata_M_contig35802_2_1 and L_digitata_M_contig6789_4_3) or (L_digitata_M_contig12029_2_1 and L_digitata_M_contig64860_1_1 and L_digitata_M_contig64548_1_1 and L_digitata_M_contig66279_1_1) or (L_digitata_M_contig135956_1_1 and L_digitata_M_contig121290_1_1 and L_digitata_M_contig82422_2_1) or (L_digitata_M_contig35802_2_1) or (L_digitata_M_contig124856_1_1 and L_digitata_M_contig117196_1_1) or (L_digitata_M_contig146406_1_1) or (L_digitata_M_contig6005_1_1 and L_digitata_M_contig1284_1_3) or (L_digitata_M_contig77109_1_1) or (L_digitata_M_contig12029_2_1 and L_digitata_M_contig64548_1_1) or (L_digitata_M_contig12029_2_1) or (L_digitata_M_contig6789_4_3) or (L_digitata_M_contig66279_1_1) or (L_digitata_M_contig69244_1_1) or (L_digitata_M_contig130811_1_1) or (L_digitata_M_contig35802_1_1) or (L_digitata_M_contig100137_2_1) or (L_digitata_M_contig139067_2_1) | -
RXN-761 | ADP-α-D-glucose + D-glucopyranose 6-phosphate -> α,α-trehalose 6-phosphate + ADP + H+ | cytosol | - | (L_digitata_M_contig16268_1_1 and L_digitata_M_contig16268_2_1) or (L_digitata_M_contig52079_1_1) or (L_digitata_M_contig16268_1_1) or (L_digitata_M_contig6934_2_1) or (L_digitata_M_contig16268_1_1 and L_digitata_M_contig16268_2_1 and L_digitata_M_contig52079_1_1 and L_digitata_M_contig6934_2_1) or (L_digitata_M_contig19515_1_1) or (L_digitata_M_contig16268_2_1) or (L_digitata_M_contig54398_1_1) or (L_digitata_M_contig75799_1_1 and L_digitata_M_contig112544_1_1 and L_digitata_M_contig97570_1_1 and L_digitata_M_contig37213_2_1 and L_digitata_M_contig36586_1_1 and L_digitata_M_contig4305_1_1 and L_digitata_M_contig27301_1_1 and L_digitata_M_contig109283_1_1 and L_digitata_M_contig67940_1_1) or (L_digitata_M_contig142963_1_1 and L_digitata_M_contig131939_2_1 and L_digitata_M_contig104143_1_1) or (L_digitata_M_contig70517_2_1) or (L_digitata_M_contig153507_1_1) | -
Trehalose-6-phosphate phosphohydrolase | α,α-trehalose 6-phosphate + H2O -> α,α-trehalose + phosphate | cytosol | - | (L_digitata_M_contig16268_1_1) or (L_digitata_M_contig10920_1_1) or (L_digitata_M_contig12677_1_3) or (L_digitata_M_contig75799_1_1 and L_digitata_M_contig4305_1_1 and L_digitata_M_contig67940_1_1) or (L_digitata_M_contig6934_2_1) or (L_digitata_M_contig52079_1_1) or (L_digitata_M_contig1836_2_1) or (L_digitata_M_contig21444_1_1 and L_digitata_M_contig3983_2_1 and L_digitata_M_contig54398_1_1 and L_digitata_M_contig34834_1_1 and L_digitata_M_contig34834_2_1) or (L_digitata_M_contig1441_5_1 and L_digitata_M_contig26312_1_1) or (L_digitata_M_contig18014_1_1) or (L_digitata_M_contig12677_1_3 and L_digitata_M_contig7352_1_1) or (L_digitata_M_contig16268_1_1 and L_digitata_M_contig16268_2_1) or (L_digitata_M_contig146020_1_1 and L_digitata_M_contig147819_1_1) or (L_digitata_M_contig10920_1_1 and L_digitata_M_contig77826_1_1) or (L_digitata_M_contig27301_1_1 and L_digitata_M_contig112544_1_1 and L_digitata_M_contig97570_1_1) or (L_digitata_M_contig37652_2_1) or (L_digitata_M_contig77826_1_1) or (L_digitata_M_contig97570_1_1) or (L_digitata_M_contig67940_1_1) or (L_digitata_M_contig7117_1_3) or (L_digitata_M_contig29228_2_1) or (L_digitata_M_contig34834_2_1) or (L_digitata_M_contig59881_1_2) or (L_digitata_M_contig7352_1_1) or (L_digitata_M_contig26431_1_1) or (L_digitata_M_contig75799_1_1 and L_digitata_M_contig112544_1_1 and L_digitata_M_contig97570_1_1 and L_digitata_M_contig37213_2_1 and L_digitata_M_contig36586_1_1 and L_digitata_M_contig4305_1_1 and L_digitata_M_contig27301_1_1 and L_digitata_M_contig109283_1_1 and L_digitata_M_contig67940_1_1) or (L_digitata_M_contig54398_1_1) or (L_digitata_M_contig16268_1_1 and L_digitata_M_contig16268_2_1 and L_digitata_M_contig52079_1_1 and L_digitata_M_contig6934_2_1) or (L_digitata_M_contig78690_1_1 and L_digitata_M_contig1441_5_1 and L_digitata_M_contig26312_1_1) or (L_digitata_M_contig55979_1_1) or (L_digitata_M_contig26312_1_1) or (L_digitata_M_contig1441_5_1) or (L_digitata_M_contig4305_1_1) or (L_digitata_M_contig34834_1_1 and L_digitata_M_contig3983_2_1) or (L_digitata_M_contig11384_1_1 and L_digitata_M_contig12677_1_3 and L_digitata_M_contig7352_1_1) or (L_digitata_M_contig16268_2_1) or (L_digitata_M_contig37213_2_1) or (L_digitata_M_contig51627_2_2) or (L_digitata_M_contig147819_1_1) or (L_digitata_M_contig75799_1_1) or (L_digitata_M_contig37652_1_1) or (L_digitata_M_contig142963_1_1 and L_digitata_M_contig131939_2_1 and L_digitata_M_contig104143_1_1) or (L_digitata_M_contig34834_1_1 and L_digitata_M_contig21444_1_1 and L_digitata_M_contig34834_2_1 and L_digitata_M_contig3983_2_1) or (L_digitata_M_contig11384_1_1) or (L_digitata_M_contig23106_1_1) | -
RXN-18777 | a (1→4)-α-D-glucan -> a GlgE-glycogen | cytosol | - | L_digitata_M_contig75367_1_1 and L_digitata_M_contig52812_1_1 and L_digitata_M_contig22560_1_1 | -

Genes: L_digitata_M_contig53624_1_1, L_digitata_M_contig6005_1_1, L_digitata_M_contig1284_1_3, L_digitata_M_contig12182_2_1, L_digitata_M_contig64548_1_1, L_digitata_M_contig291_2_3, L_digitata_M_contig30592_1_1, L_digitata_M_contig66279_1_1, L_digitata_M_contig64860_1_1, L_digitata_M_contig12029_2_1, L_digitata_M_contig35802_1_1, L_digitata_M_contig71568_1_1, L_digitata_M_contig39_3_1, L_digitata_M_contig71627_1_2, L_digitata_M_contig77109_1_1, L_digitata_M_contig70808_1_1, L_digitata_M_contig35802_2_1, L_digitata_M_contig6789_4_3, L_digitata_M_contig135956_1_1, L_digitata_M_contig121290_1_1, L_digitata_M_contig82422_2_1, L_digitata_M_contig124856_1_1, L_digitata_M_contig117196_1_1, L_digitata_M_contig146406_1_1, L_digitata_M_contig69244_1_1, L_digitata_M_contig130811_1_1, L_digitata_M_contig100137_2_1, L_digitata_M_contig139067_2_1, L_digitata_M_contig75367_1_1, L_digitata_M_contig52812_1_1, L_digitata_M_contig22560_1_1, L_digitata_M_contig16268_1_1, L_digitata_M_contig16268_2_1, L_digitata_M_contig52079_1_1, L_digitata_M_contig6934_2_1, L_digitata_M_contig19515_1_1, L_digitata_M_contig54398_1_1, L_digitata_M_contig75799_1_1, L_digitata_M_contig112544_1_1, L_digitata_M_contig97570_1_1, L_digitata_M_contig37213_2_1, L_digitata_M_contig36586_1_1, L_digitata_M_contig4305_1_1, L_digitata_M_contig27301_1_1, L_digitata_M_contig109283_1_1, L_digitata_M_contig67940_1_1, L_digitata_M_contig142963_1_1, L_digitata_M_contig131939_2_1, L_digitata_M_contig104143_1_1, L_digitata_M_contig70517_2_1, L_digitata_M_contig153507_1_1, L_digitata_M_contig10920_1_1, L_digitata_M_contig12677_1_3, L_digitata_M_contig1836_2_1, L_digitata_M_contig21444_1_1, L_digitata_M_contig3983_2_1, L_digitata_M_contig34834_1_1, L_digitata_M_contig34834_2_1, L_digitata_M_contig1441_5_1, L_digitata_M_contig26312_1_1, L_digitata_M_contig18014_1_1, L_digitata_M_contig7352_1_1, L_digitata_M_contig146020_1_1, L_digitata_M_contig147819_1_1, L_digitata_M_contig77826_1_1, L_digitata_M_contig37652_2_1, L_digitata_M_contig7117_1_3, L_digitata_M_contig29228_2_1, L_digitata_M_contig59881_1_2, L_digitata_M_contig26431_1_1, L_digitata_M_contig78690_1_1, L_digitata_M_contig55979_1_1, L_digitata_M_contig11384_1_1, L_digitata_M_contig51627_2_2, L_digitata_M_contig37652_1_1, L_digitata_M_contig23106_1_1

Subsystem: glycogen biosynthesis III (from alpha-maltose 1-phosphate)